DTMP biosynthesis via salvage pathway in Loktanella salsilacus

Class: Pyrimidine metabolism. Proteins placed by automatic annotation (unreviewed entries).

Sub-pathway: dTMP from thymine
Step 1 of 2: thymidine phosphorylase (EC 2.4.2.4); pyrimidine-nucleoside phosphorylase (EC 2.4.2.2). Genes: deoA (SAMN04488004_11017, A0A1I4FNP8)
  thymidine + phosphate = 2-deoxy-alpha-D-ribose 1-phosphate + thymine [RHEA:16037]
